L-proline degradation into L-glutamate in Syntrophobacter fumaroxidans MPOB

Class: Amino-acid degradation. Proteins placed by automatic annotation (unreviewed entries).

Sub-pathway: L-glutamate from L-proline
Step 2 of 2: L-glutamate gamma-semialdehyde dehydrogenase (EC 1.2.1.88). Genes: Sfum_0833 (A0LGH8)
  L-glutamate 5-semialdehyde + NAD(+) + H2O = L-glutamate + NADH + 2 H(+) [RHEA:30235]
